AMP biosynthesis via de novo pathway in Stygiolobus azoricus

Class: Purine metabolism. Proteins placed by automatic annotation (unreviewed entries).

Sub-pathway: AMP from IMP
Step 1 of 2: adenylosuccinate synthase (EC 6.3.4.4). Genes: purA (D1868_01790, A0A650CLT8)
  IMP + L-aspartate + GTP = N(6)-(1,2-dicarboxyethyl)-AMP + GDP + phosphate + 2 H(+) [RHEA:15753]
Step 2 of 2: adenylosuccinate lyase (EC 4.3.2.2). Genes: D1868_01775 (A0A650CLS2)
  (2S)-2-[5-amino-1-(5-phospho-beta-D-ribosyl)imidazole-4-carboxamido]succinate = 5-amino-1-(5-phospho-beta-D-ribosyl)imidazole-4-carboxamide + fumarate [RHEA:23920]
  N(6)-(1,2-dicarboxyethyl)-AMP = fumarate + AMP [RHEA:16853]
